Isoleucine, leucine, valine biosynthesis in Dermatophilus congolensis NCTC13039

Genome GCF_900187045.1 (Actinomycetota); 6 of 11 orthologous groups present.

- IlvB, Acetolactate synthase large subunit (COG0028; EC 2.2.1.6): CKV89_RS04900 (WP_028327051.1, 600 aa)
- IlvH, Acetolactate synthase small subunit (COG0440; EC 2.2.1.6): CKV89_RS04905 (WP_028327050.1, 169 aa)
- IlvC, Ketol-acid reductoisomerase (COG0059; EC 1.1.1.86): CKV89_RS04910 (WP_028327049.1, 336 aa)
- LeuA, Isopropylmalate synthase (COG0119; EC 2.3.3.13): CKV89_RS07405 (WP_028327724.1, 582 aa)
- IlvE, Branched-chain amino acid aminotransferase (COG0115; EC 2.6.1.42): CKV89_RS04920 (WP_028327047.1, 362 aa), CKV89_RS11340 (WP_154657590.1, 633 aa)
- AspB, Alanine aminotransferase (COG0436; EC 2.6.1.2): CKV89_RS02070 (WP_028327218.1, 405 aa), CKV89_RS09640 (WP_034400634.1, 387 aa)
Not found in this genome: IlvA (COG1171), IlvD (COG0129), LeuC (COG0065), LeuD (COG0066), TyrB (COG1448)
